One subsystem of Gut microbiome atlas model msp_0793, a genome-scale metabolic model of unclassified Clostridiales Family XIII. Incertae Sedis (metagenomic species pangenome msp_0793): 5 reactions.
The model file names no subsystems; reactions are grouped by the subsystem or pathway that their identifiers have in BiGG, VMH, KEGG or MetaCyc, so a group may be only a fragment of its pathway.

- NADH + H+ + 2-Inosose → NAD + L-Inositol in the cytosol. myo-Inositol:NAD+ 2-oxidoreductase (EC 1.1.1.18), no gene assigned.
- H2O + Inositol 3-phosphate → Phosphate + H+ + L-Inositol in the cytosol. 1D-myo-Inositol 3-phosphate phosphahydrolase (EC 3.1.3.25), no gene assigned.
- Glucose-1-phosphate + TTP ⇌ PPi + dTDPglucose in the cytosol. dTTP:alpha-D-glucose-1-phosphate thymidylyltransferase (EC 2.7.7.24, 2.7.7.33), no gene assigned.
- dTDPglucose → H2O + dTDP-4-oxo-6-deoxy-D-glucose in the cytosol. dTDPglucose 4,6-hydro-lyase (EC 4.2.1.46), no gene assigned.
- dTDP-4-oxo-6-deoxy-D-glucose ⇌ dTDP-4-oxo-L-rhamnose in the cytosol. dTDP-4-dehydro-6-deoxy-D-glucose 3,5-epimerase (EC 5.1.3.13), no gene assigned.

Subsystem: Streptomycin biosynthesis